Chorismate biosynthesis in Streptomyces showdoensis

Class: Metabolic intermediate biosynthesis. Proteins placed by automatic annotation (unreviewed entries).

Sub-pathway: chorismate from D-erythrose 4-phosphate and phosphoenolpyruvate
Step 1 of 7: 3-deoxy-7-phosphoheptulonate synthase (EC 2.5.1.54). Genes: VO63_35285 (A0A2P2GCN8), VO63_19330 (A0A2P2GKV9), VO63_18645 (A0A2P2GLK0), VO63_07050 (A0A2P2GSQ2), VO63_07080 (A0A2P2GSY0)
  D-erythrose 4-phosphate + phosphoenolpyruvate + H2O = 7-phospho-2-dehydro-3-deoxy-D-arabino-heptonate + phosphate [RHEA:14717]
Step 2 of 7: 3-dehydroquinate synthase (EC 4.2.3.4). Genes: aroB (VO63_10895, A0A2P2GQS3)
  7-phospho-2-dehydro-3-deoxy-D-arabino-heptonate = 3-dehydroquinate + phosphate [RHEA:21968]
Step 3 of 7: 3-dehydroquinate dehydratase (EC 4.2.1.10). Genes: aroQ (VO63_10890, A0A2P2GSK1)
  3-dehydroquinate = 3-dehydroshikimate + H2O [RHEA:21096]
Step 5 of 7: shikimate kinase (EC 2.7.1.71). Genes: aroK (VO63_10900, A0A2P2GQT0)
  shikimate + ATP = 3-phosphoshikimate + ADP + H(+) [RHEA:13121]
Step 6 of 7: 3-phosphoshikimate 1-carboxyvinyltransferase (EC 2.5.1.19). Genes: aroA (VO63_26525, A0A2P2GHE3), aroA (VO63_10310, A0A2P2GR65), aroA (VO63_01090, A0A2P2GWF2)
  3-phosphoshikimate + phosphoenolpyruvate = 5-O-(1-carboxyvinyl)-3-phosphoshikimate + phosphate [RHEA:21256]
Step 7 of 7: chorismate synthase (EC 4.2.3.5). Genes: aroC (VO63_10905, A0A2P2GQS0)
  5-O-(1-carboxyvinyl)-3-phosphoshikimate = chorismate + phosphate [RHEA:21020]
